Organism: Xaviernesmea oryzae. Proteins placed by automatic annotation (unreviewed entries).

Other members. Genes: lspA (BJF93_04895, A0A1Q9AUU9)

Pathway: lipoprotein biosynthesis (signal peptide cleavage) (protein modification) in Xaviernesmea oryzae.
